Organism: Roseivirga pacifica. Proteins placed by automatic annotation (unreviewed entries).

Member: phosphatidylglycerol--prolipoprotein diacylglyceryl transferase (EC 2.5.1.145). Genes: lgt (SAMN05216290_3042, A0A1I0R056)
  L-cysteinyl-[prolipoprotein] + a 1,2-diacyl-sn-glycero-3-phospho-(1'-sn-glycerol) = an S-1,2-diacyl-sn-glyceryl-L-cysteinyl-[prolipoprotein] + sn-glycerol 1-phosphate + H(+) [RHEA:56712]

Pathway: lipoprotein biosynthesis (diacylglyceryl transfer) (protein modification) in Roseivirga pacifica.
